Proline degradation in Effusibacillus dendaii skT53

Genome GCF_015097055.1 (Bacilli); 2 of 2 orthologous groups present.

- AdhE, Succinate-semialdehyde dehydrogenase (COG1012; EC 1.2.1.16): skT53_RS02680 (WP_200760844.1, 475 aa), skT53_RS02850 (WP_200759675.1, 505 aa), skT53_RS03100 (WP_200759722.1, 487 aa), skT53_RS03185 (WP_200759739.1, 507 aa), skT53_RS06450 (WP_200760290.1, 477 aa), skT53_RS08310 (WP_200760629.1, 484 aa), skT53_RS10815 (WP_200756800.1, 501 aa), skT53_RS16440 (WP_200758871.1, 484 aa), skT53_RS16515 (WP_200758885.1, 488 aa), skT53_RS17225 (WP_200759007.1, 490 aa), skT53_RS18000 (WP_200759138.1, 506 aa)
- PutA, Proline dehydrogenase (COG0506; EC 1.5.5.2): skT53_RS02745 (WP_200759657.1, 128 aa), skT53_RS08315 (WP_226375381.1, 270 aa)
